A KEGG organism pathway
Organism: Achromobacter denitrificans (Prokaryotes > Bacteria > Betaproteobacteria > Achromobacter)
The steps and any description are KEGG's general ones. This genome's genes are matched to them by orthology.

[Genes]
- APT56_02665: hypothetical protein [K12340]
- APT56_04990: hypothetical protein [K12340]
- APT56_03650: type III secretion protein [K03221]
- APT56_03760: type III secretion protein [K04056]
- APT56_03675: hypothetical protein [K04059]
- APT56_03800: type III secretion protein [K03219]
- APT56_03685: hypothetical protein [K04058]
- APT56_03740: type III secretion system protein [K03222]
- ssaR (APT56_03775): type III secretion system protein SsaR [K03226]
- APT56_03780: type III secretion protein HrpO [K03227]
- APT56_03785: type III secretion system protein [K03228]
- APT56_03790: type III secretion protein [K03229]
- APT56_03665: Low calcium response locus protein D [K03230]
- fliI (APT56_03755): type III secretion apparatus H+-transporting two-sector ATPase [K03224; EC 7.4.2.8]
- APT56_03770: type III secretion protein [K03225]
- APT56_03750: type III secretion system protein [K03223]
- APT56_11630: type II secretion system protein GspD [K02453]
- APT56_11690: general secretion pathway protein GspC [K02452]
- APT56_11625: type II secretion system protein GspF [K02455]
- APT56_11685: type II secretion system protein GspG [K02456]
- APT56_11680: type II secretion system protein GspH [K02457]
- APT56_11675: type II secretion system protein GspI [K02458]
- APT56_11670: general secretion pathway protein GspJ [K02459]
- APT56_11665: general secretion pathway protein GspK [K02460]
- APT56_11660: general secretion pathway protein GspL [K02461]
- APT56_11655: general secretion pathway protein GspM [K02462]
- APT56_11635: type II secretion system protein GspE [K02454; EC 7.4.2.8]
- APT56_22740: preprotein translocase subunit SecD [K03072]
- APT56_22745: preprotein translocase subunit SecF [K03074]
- APT56_00040: preprotein translocase subunit SecE [K03073]
- APT56_06025: preprotein translocase subunit SecG [K03075]
- secY (APT56_27690): preprotein translocase subunit SecY [K03076]
- APT56_22735: preprotein translocase subunit YajC [K03210]
- APT56_00270: membrane protein insertase YidC [K03217]
- secA (APT56_04385): preprotein translocase subunit SecA [K03070; EC 7.4.2.8]
- APT56_24415: signal recognition particle-docking protein FtsY [K03110]
- APT56_26405: preprotein translocase subunit SecB [K03071]
- APT56_25240: signal recognition particle [K03106; EC 3.6.5.4]
- APT56_01180: preprotein translocase subunit TatA [K03116]
- APT56_01175: preprotein translocase subunit TatA [K03117]
- APT56_01170: twin-arginine protein translocation system subunit TatC [K03118]
- APT56_25450: type IV secretion system protein VirB5 [K03200]
- APT56_25465: hypothetical protein [K03201]
- APT56_16130: hypothetical protein [K11903]
- APT56_16150: hypothetical protein [K11906]
- APT56_16160: type VI secretion system protein ImpK [K11892]
- APT56_16110: ClpV1 family T6SS ATPase [K11907]

The pathway described above: Bacterial secretion system - Achromobacter denitrificans
KEGG pathway adt03070
Class: Environmental Information Processing > Membrane transport
